Pathway: Lysosome - Dactylosporangium fulvum
KEGG pathway dfu04142
Organism: Dactylosporangium fulvum (Prokaryotes > Bacteria > Actinomycetota > Dactylosporangium)
Derived from the reference map by orthology, which does not show that the pathway is active here.
Class: Cellular Processes > Transport and catabolism

Genes
Dfulv_27075: glycoside hydrolase family 2 protein [K01192; EC 3.2.1.25]
Dfulv_24320: ricin-type beta-trefoil lectin domain protein [K01201; EC 3.2.1.45]
Dfulv_29740: glucan endo-1,6-beta-glucosidase [K01201; EC 3.2.1.45]
Dfulv_37670: ricin-type beta-trefoil lectin domain protein [K01201; EC 3.2.1.45]
Dfulv_20540: beta-N-acetylhexosaminidase [K12373; EC 3.2.1.52]
Dfulv_04835: formylglycine-generating enzyme family protein [K13444; EC 1.8.3.7]
